Teichoic acid biosynthesis in Bacillus swezeyi

Class: Cell wall biogenesis. Proteins placed by automatic annotation (unreviewed entries).

Member: N-acetylglucosaminyldiphosphoundecaprenol N-acetyl-beta-D-mannosaminyltransferase (EC 2.4.1.187). Genes: BW143_02360 (A0A1R1RYJ4)
  UDP-N-acetyl-alpha-D-mannosamine + N-acetyl-alpha-D-glucosaminyl-di-trans,octa-cis-undecaprenyl diphosphate = N-acetyl-beta-D-mannosaminyl-(1->4)-N-acetyl-alpha-D-glucosaminyl di-trans,octa-cis-undecaprenyl diphosphate + UDP + H(+) [RHEA:16053]
